# Chromatin organisation > post-translational histone modification > histone deacetylation > HD1 histone deacetylase family > class-III histone deacetylase

Organism: Dioscorea dumetorum
Source: MapMan bin assignment (PLAZA 5.0)

Genes assigned to this bin (2):
- DDU556G0202
- DDU615G0015

Identifier: 12.3.2.1.3
Parent bin: Chromatin organisation > post-translational histone modification > histone deacetylation > HD1 histone deacetylase family
